Organism: Glycine max
Source: MapMan bin assignment (MapMan store resource 533) (part 1 of 2)

N-degron pathways (68):
LOC100801954, LOC100820568, LOC100782681, LOC100805602, LOC100813925, LOC100811370, LOC100805411, LOC100811171, LOC100792593, LOC100804054, LOC100787174, LOC100811165, LOC100778181, LOC100816664, LOC100802844, LOC100805660, LOC100818922, LOC100799584, LOC100781307, LOC100813205, LOC100797790, LOC100796349, LOC100780162, LOC100789952, UBC4,
LOC100807889, LOC100799170, LOC100776583, LOC100798396, LOC100804969, LOC100804362, LOC100808252, LOC100794027, LOC100781300, LOC100527756, LOC100804291, LOC100812138, LOC100780234, LOC100806375, LOC100777850, LOC100799491, LOC100782483, LOC100806473, LOC100800920, LOC100805356, LOC100787810, glyma.03g169100, LOC100527888, LOC100793546, LOC100779498,
LOC100819405, LOC100788371, LOC100527526, LOC100780061, LOC100780502, LOC100775871, LOC100805319, LOC100799640, LOC100805248, glyma.13g000100, LOC100791133, LOC100805101, LOC100806607, LOC100818009, LOC100810087, LOC100809541, LOC100790685, LOC100797084

Conjugation (986):
LOC121173710, LOC102665920, LOC100793275, LOC100777899, LOC100777973, glyma.04g140100, LOC100775676, LOC100782546, LOC100811776, LOC100526881, LOC100795294, LOC100796519, LOC102665498, LOC100778303, LOC100781196, LOC100797585, LOC100811370, LOC100526919, LOC100803207, LOC100778591, glyma.18g161100, LOC100806231, LOC106797296, LOC100811391, LOC100789495,
LOC100797330, LOC100803878, LOC100811974, LOC100812083, LOC100796362, LOC100778919, LOC100809850, LOC100817628, LOC100811153, LOC100806950, LOC100786704, LOC100802150, glyma.04g041800, glyma.03g073000, RTRP5, LOC100789990, glyma.06g113900, LOC100820440, LOC100804503, LOC100787467, LOC100804344, glyma.15g067600, LOC100784205, LOC100809895, LOC100784064,
LOC100812184, LOC100811330, LOC100776303, LOC100801551, RTRP2, LOC100780265, LOC100815459, LOC100804684, glyma.20g163800, glyma.11g177300, LOC100791594, LOC100818247, LOC100801681, LOC100808816, LOC100815928, LOC100816457, LOC100785736, LOC100782239, LOC100787292, LOC100813127, glyma.08g221300, LOC100785491, LOC100784413, LOC100779793, LOC102660592,
LOC100800859, LOC100783117, LOC100817623, LOC100819010, LOC100782176, LOC100793901, LOC100797029, LOC102666879, LOC102666016, glyma.03g113100, LOC100779396, LOC106796555, LOC100818928, LOC100792038, LOC100776980, glyma.18g064600, LOC100805705, LOC106798883, LOC100807292, LOC100775286, LOC100809736, LOC100812138, LOC100780539, LOC100797572, LOC102659945,
LOC100791592, LOC100527683, LOC100792734, LOC100794660, LOC100782656, LOC100813311, LOC100813341, LOC100775687, LOC100799029, glyma.20g194600, LOC100806609, LOC100798797, LOC100801453, PUB8, LOC100780493, LOC100811457, LOC100795608, LOC100794750, LOC100813674, LOC100802666, LOC100797283, LOC100798107, LOC100789769, LOC100817678, glyma.16g012800,
LOC100527072, LOC100811799, LOC100778869, LOC100810070, LOC100794304, LOC100810221, LOC100789763, LOC102669375, LOC100800758, LOC100817871, LOC100782215, LOC100783336, LOC100775231, LOC100790291, LOC100798737, LOC100803226, LOC100500061, LOC100786235, LOC100784832, LOC100779319, glyma.04g141200, LOC100807397, LOC100808808, LOC100779134, LOC100814664,
LOC100810033, LOC100815196, glyma.17g016900, LOC100778728, LOC100803252, LOC100815043, LOC100794236, glyma.07g061400, LOC100818517, LOC102665230, LOC100797462, LOC100814293, LOC100809593, LOC100777561, LOC100807783, glyma.20g038400, LOC102660020, LOC100793213, LOC100799433, LOC100791065, LOC102670462, LOC100778181, LOC100815072, LOC100791300, LOC100816570,
LOC100811939, LOC100779105, LOC100778547, LOC100808586, LOC100806464, LOC100790800, LOC100780643, LOC100784143, LOC100807324, LOC100786769, LOC100779426, LOC100305923, LOC100794088, glyma.19g124300, LOC100794083, LOC100795992, LOC100805848, LOC100780127, LOC100787419, LOC100780991, LOC100818439, LOC100789228, LOC102666059, LOC106794155, LOC100785921,
LOC100789570, glyma.05g171400, LOC102669851, LOC100789652, LOC100499900, LOC100777715, LOC100803002, LOC100305945, glyma.11g246300, LOC100811099, LOC100306015, LOC100792874, LOC100527169, LOC100790158, LOC100791545, LOC100797347, LOC100817969, LOC100802567, glyma.05g044700, LOC100820322, glyma.07g175900, LOC100805050, LOC100791390, LOC100794688, LOC100790975,
LOC100787206, LOC100816142, glyma.u008400, LOC100776002, glyma.02g276700, LOC100799565, LOC106798527, LOC100801545, LOC100527142, LOC100802200, COP10, LOC113000756, LOC100812940, LOC100809024, LOC100809607, glyma.19g048100, LOC100305572, LOC547652, LOC100783688, LOC100804867, LOC100812809, LOC100803211, LOC102659826, LOC100817070, LOC100306707,
LOC100804485, LOC100819907, LOC100793579, LOC100811258, LOC100816519, LOC100306035, LOC100800433, LOC100799697, LOC100499999, LOC100814827, LOC102669490, LOC100811065, LOC100815619, LOC100820036, LOC100785460, glyma.06g129000, LOC100802452, LOC100797881, LOC100527089, LOC100816136, LOC100814596, LOC100794581, HELRP, LOC100817810, LOC100794086,
glyma.11g172300, LOC121172638, LOC100780392, LOC100786866, LOC100788837, LOC100791383, LOC100805253, LOC100777318, LOC100794952, LOC100793172, LOC100800429, LOC100801725, LOC100795913, LOC100802904, LOC100818686, LOC100816200, LOC100785440, LOC100812651, LOC100809651, LOC121172634, LOC100783343, LOC100777333, LOC100813745, LOC100782923, glyma.15g101700,
LOC100306698, LOC100796338, glyma.12g078400, LOC100817214, LOC100798208, LOC100787262, LOC100784564, LOC100800058, LOC100815923, LOC102660222, LOC100813890, LOC100775550, LOC100783253, LOC100810791, LOC100803022, LOC100784300, LOC100775815, LOC102666966, LOC100797917, LOC100800161, LOC102662843, glyma.06g118400, LOC100798396, LOC100792331, LOC100816668,
LOC100804355, LOC100794614, glyma.02g106400, LOC100790497, glyma.15g069000, LOC100784812, LOC100797332, LOC100790643, LOC100775217, LOC100794298, LOC100527488, LOC100789233, LOC100811423, LOC100781461, LOC100807711, LOC100809876, glyma.03g106100, LOC100815545, LOC100527756, LOC100783915, LOC100803177, LOC100499741, LOC100800505, glyma.13g043200, LOC106796723,
LOC100816132, glyma.05g013200, LOC100789166, LOC100784962, glyma.02g232700, LOC100801584, LOC100776534, LOC100787934, LOC100809104, glyma.u020100, LOC100527094, LOC100779721, LOC100791833, LOC100807729, LOC100795904, LOC121173310, LOC100776572, LOC100793457, LOC100782827, LOC121174173, glyma.u003700, glyma.u020800, LOC100816722, LOC100803594, glyma.14g121600,
LOC100813186, LOC100794927, LOC100798587, LOC100783874, glyma.14g160200, LOC100819267, LOC100809732, LOC100500090, LOC100793753, LOC100784976, glyma.11g177200, glyma.18g162400, LOC100814983, LOC100803617, LOC100817079, LOC100814783, LOC100793230, LOC100500474, LOC100527526, LOC100791627, LOC100815170, LOC100786877, LOC100778313, LOC100814384, LOC100798104,
LOC100815936, LOC100804962, LOC100796783, LOC100804758, LOC121173408, LOC100809811, LOC100790848, LOC121173311, LOC100792299, LOC100784696, LOC102670327, glyma.12g160000, LOC100812998, LOC100809606, LOC100819793, LOC100811067, LOC100800933, LOC100799524, LOC100500045, LOC100798675, LOC100793886, LOC100794749, LOC100808280, LOC100778469, LOC100779827,
LOC100806336, LOC100809437, LOC100499824, LOC100811250, LOC100798198, LOC100788876, LOC100816238, LOC100500231, LOC100779748, LOC100782532, LOC100788108, LOC100798951, LOC100788171, LOC100500299, LOC100805154, LOC102666919, LOC121172605, LOC100790685, LOC102667137, LOC100810573, LOC100809368, LOC100800642, LOC100806349, LOC100805491, glyma.18g161800,
glyma.14g108300, LOC100805567, LOC100775512, LOC100787053, LOC100784364, LOC100809439, LOC100500662, LOC100785598, LOC100806554, LOC100795410, LOC100820356, LOC100808281, LOC100802703, LOC100815599, LOC100807318, LOC100809056, LOC100780140, LOC100806769, LOC100817492, LOC100790186, LOC100819874, glyma.18g168400, LOC100784626, LOC100775905, LOC100799478,
LOC100794520, LOC100791133, LOC100812709, LOC100775869, LOC100816199, LOC100812839, LOC100785289, LOC100811996, glyma.u009600, LOC100813129, LOC112997685, LOC100812438, LOC100791500, LOC100802298, LOC100782610, glyma.18g161900, LOC100794415, LOC100782764, LOC100808837, LOC100788161, LOC100807461, LOC100804054, LOC100792260, LOC100819514, LOC100306222,
LOC100805963, LOC100809683, LOC100806499, LOC100795347, glyma.01g087400, glyma.u006800, LOC100813966, LOC100798829, LOC100790478, LOC100787523, LOC100802706, LOC100792799, LOC100778012, LOC102667611, LOC100789014, LOC100787242, LOC100788163, LOC100781566, LOC121175179, LOC100812977, LOC100813865, LOC100801819, LOC100807676, LOC100789854, LOC100819656,
LOC100807828, LOC100813670, glyma.05g175400, LOC100797664, LOC100805577, LOC100811800, LOC100798563, LOC100798530, LOC100819729, glyma.17g240900, LOC100815566, LOC100779678, LOC100527126, glyma.18g162800, LOC100784204, LOC100804291, LOC100786373, LOC100796060, LOC100815505, LOC100787426, LOC100819694, glyma.02g209800, LOC100790337, LOC100791316, LOC100789620,
LOC100786183, LOC100794016, LOC100800966, LOC100807061, LOC100790744, LOC100789422, LOC100819098, LOC100790422, LOC100810553, LOC100789461, LOC100810427, glyma.01g072200, LOC100803782, LOC100803144, LOC100796474, LOC100792669, LOC100805405, LOC100810963, LOC100787213, LOC100794471, LOC100803898, LOC102663838, LOC100778287, LOC100306109, LOC100775860,
LOC102665617, LOC100786561, LOC100809839, LOC100499775, LOC100815380, LOC100781706, LOC100776124, LOC100787418, LOC100809014, LOC100783358, LOC100803525, LOC100775523, LOC100786109, LOC100786847, LOC102665377, LOC100804501, LOC100797586, LOC100786054, LOC100783072, LOC100779069, LOC100803569, LOC100776516, LOC100818374, LOC100791336, LOC100305813,
LOC102667753, LOC100777829, glyma.18g167700, LOC100792304, LOC102659538, LOC100786013, LOC100793332, LOC100798816, LOC100791501, LOC100787963, LOC100791354, LOC100306072, LOC100800259, LOC100805696, LOC100810449, LOC100791450, RTRP4, LOC100775387, LOC100816939, LOC100786636, LOC100797420, LOC100816935, LOC100804379, LOC100814602, RFP1,
LOC100777871, LOC100785166, LOC100814622, LOC100804357, LOC100527458, LOC100799042, LOC100812518, LOC100306458, LOC102668882, LOC100808448, LOC121173711, LOC100792660, LOC100789032, LOC100817526, LOC100794340, LOC100799346, LOC100777215, LOC100306666, LOC100811308, LOC100785655, LOC100810036, LOC100810176, glyma.19g129700, LOC100812023, LOC100803881,
LOC100305922, LOC100807741, LOC100816864, LOC100805014, LOC100800105, LOC100809408, LOC100788845, LOC100795425, LOC100808611, LOC100778730, LOC100795098, LOC100817758, LOC100777452, LOC100794979, LOC100820268, LOC100785638, LOC100781245, LOC100786708, LOC100802048, LOC102669359, LOC100787869, LOC100778300, LOC100800163, LOC102663718, LOC100817751,
LOC100793917, LOC100815575, glyma.08g001500, LOC100783014, LOC100808028, LOC100813611, LOC100795816, LOC100776595, LOC100811549, LOC100808066, LOC100796057, LOC100785024, LOC100306324, LOC100778105, LOC100789746, LOC100789604, LOC100787302, glyma.16g164000, LOC100812055, LOC100812120, LOC100500581, LOC100813224, LOC100818306, LOC100805815, LOC100816787,
LOC100819516, LOC102664521, glyma.02g196200, LOC100813786, glyma.02g108300, LOC100777031, LOC100800638, LOC100776107, LOC100781329, LOC100499891, LOC100819760, LOC100783300, LOC100794152, glyma.18g163200, LOC100816161, LOC100819012, LOC547939, LOC100500241, LOC100795900, LOC100791140, LOC100783831, LOC100814944, LOC100785559, LOC100818944, LOC100805356,
LOC100802379, LOC100790974, LOC100794458, LOC100801033, LOC102666003, LOC100817022, LOC100803417, LOC100815778, LOC100783122, LOC100777678, LOC100780540, LOC100800247, LOC102665105, LOC100806619, LOC100792365, LOC100801215, LOC100802630, LOC100786905, LOC100817542, LOC100818740, LOC100800263, LOC100811223, LOC100790551, LOC121173954, LOC100810584,
ARI7, LOC100783492, LOC100805974, LOC102663590, LOC100808797, LOC100796610, LOC100803627, LOC100781833, LOC121172614, ARI1, LOC100806720, LOC100806947, LOC100794099, LOC100789309, LOC100810195, LOC100798415, LOC100799458, LOC100799137, LOC100799969, LOC100784822, LOC100780426, LOC100500075, LOC100779674, LOC121173709, LOC100789353,
LOC100797923, LOC100783638, LOC100820578, LOC100784713, LOC100801685, LOC100810865, LOC100797201, LOC100805744, LOC100780686, LOC100776501, LOC100776832, LOC100797651, LOC100784876, LOC100797512, LOC100793682, LOC100793534, LOC100815075, LOC106794135, glyma.15g137700, LOC100796991, SKIP16, LOC102664265, LOC100795481, LOC100818909, LOC102668873,
LOC100807785, LOC100782740, glyma.08g332300, SIZ1A, LOC100793907, LOC100499899, LOC100819154, LOC100818286, LOC100778633, LOC100807249, LOC100812575, LOC100782045, LOC100786701, LOC100784575, LOC100808567, LOC100807343, glyma.02g196300, LOC100789020, LOC102666002, LOC100794443, LOC100783749, LOC100800745, LOC100807331, LOC100305612, LOC102665712,
LOC100800734, glyma.16g203500, LOC102665763, LOC100789952, LOC100796581, LOC100803278, LOC100306317, LOC100813635, LOC100790202, LOC100806184, LOC100808259, glyma.04g039700, LOC100790937, LOC100306398, glyma.18g160800, LOC100305708, LOC100815982, LOC100806115, LOC100796324, LOC100809769, LOC100806994, LOC100776797, LOC100806132, LOC100808087, LOC100784504,
LOC100809883, LOC100787273, LOC100780975, LOC100811082, LOC100792020, LOC102664566, LOC100797044, LOC100813190, LOC100807120, LOC100799666, LOC100818715, LOC100785943, LOC100805631, LOC100801350, LOC100820028, ARI2, LOC100795210, LOC100787033, LOC100811783, LOC100801375, LOC100789933, LOC100808414, LOC100787128, LOC100812160, LOC100797895,
LOC100815109, LOC100785953, RTRP3, LOC100779926, LOC100804862, LOC100820042, LOC100777140, LOC100305873, glyma.10g036000, LOC102665541, LOC100800611, LOC100790153, LOC100776688, LOC100500271, UBC4, LOC100811969, SUBI-2, LOC106797043, glyma.09g253400, LOC102662752, LOC100787875, LOC100794118, LOC100500268, LOC100812364, LOC100792267,
LOC100790182, LOC100813452, LOC100791453, LOC100811047, LOC100780416, LOC100818972, LOC100797840, LOC100777787, LOC100500665, LOC100793799, LOC102662435, LOC100794666, LOC100781741, LOC100812969, LOC100499698, LOC100803924, LOC100782225, LOC100799627, LOC100806605, LOC100794554, LOC100798515, LOC100807227, LOC100527121, LOC100788463, LOC100811410

MapMan bin: Protein homeostasis > ubiquitin-proteasome system
Identifier: 19.2
Parent bin: Protein homeostasis
Child terms with annotated genes: Protein homeostasis > ubiquitin-proteasome system > N-degron pathways (68); Protein homeostasis > ubiquitin-proteasome system > ubiquitin-fold protein conjugation (986); Protein homeostasis > ubiquitin-proteasome system > ubiquitin-fold protein deconjugation (123); Protein homeostasis > ubiquitin-proteasome system > membrane-associated protein degradation (83); Protein homeostasis > ubiquitin-proteasome system > 26S proteasome (116)
